Organism: Ananas comosus
Source: MapMan bin assignment (PLAZA 5.0)

Genes assigned to this bin (2):
- Aco017047
- Aco017235

MapMan bin: Multi-process regulation > TOR (Target Of Rapamycin) signalling > protein kinase (YAK1)
Identifier: 27.10.3
Parent bin: Multi-process regulation > TOR (Target Of Rapamycin) signalling
